EMBL GEMs Rhodococcus yunnanensis NBRC 103083: Amino Acid Metabolism
Organism: Rhodococcus yunnanensis NBRC 103083
3 reactions and 5 genes.
The model file names no subsystems; reactions are grouped by the subsystem or pathway that their identifiers have in BiGG, VMH, KEGG or MetaCyc, so a group may be only a fragment of its pathway.

1. L-alanine dehydrogenase (ALAD_L), EC 1.4.1.1
   L-Alanine + H2O + Nicotinamide adenine dinucleotide -> H+ + Nicotinamide adenine dinucleotide - reduced + Ammonium + Pyruvate  (cytosol)
   Genes: WP_072803666.1

2. Pyridoxal-5-phosphate synthase (PLPS)
   Glyceraldehyde 3-phosphate + L-Glutamine + Alpha-D-Ribose 5-phosphate -> L-Glutamate + H+ + 3 H2O + Phosphate + Pyridoxal 5'-phosphate  (cytosol)
   Genes: WP_072801943.1 and WP_084727173.1

3. Ornithine transacetylase (ORNTAC), EC 2.3.1.35
   N2-Acetyl-L-ornithine + L-Glutamate <-> N-Acetyl-L-glutamate + Ornithine  (cytosol)
   Genes: WP_072807222.1 or WP_072807515.1

Genes: WP_072803666.1, WP_072807222.1, WP_072807515.1, WP_072801943.1, WP_084727173.1